KBase model GCF_000069025.1: Riboflavin metabolism
Organism: Halobacterium salinarum R1
9 reactions and 4 genes.
The model file names no subsystems; reactions are grouped by the subsystem or pathway that their identifiers have in BiGG, VMH, KEGG or MetaCyc, so a group may be only a fragment of its pathway.

reaction | equation | compartment | EC | gene rule | PMID
D-ribulose 5-phosphate formate-lyase (L-3,4-dihydroxybutan-2-one 4-phosphate-forming) | D-Ribulose5-phosphate -> Formate + H+ + 3-4-dihydroxy-2-butanone4-phosphate | cytosol | 4.1.99.12 | ribB [OE_RS08220] | -
5-amino-6-(D-ribitylamino)uracil butanedionetransferase | 4--1-D-Ribitylamino-5-aminouracil + 3-4-dihydroxy-2-butanone4-phosphate <-> 2 H2O + Phosphate + H+ + 6-7-Dimethyl-8--1-D-ribityllumazine | cytosol | 2.5.1.78 | ribH [OE_RS02480] | -
6,7-Dimethyl-8-(1-D-ribityl)lumazine:6,7-dimethyl-8-(1-D-ribityl)lumazine 2,3-butanediyltransferase | H+ + 2 6-7-Dimethyl-8--1-D-ribityllumazine -> Riboflavin + 4--1-D-Ribitylamino-5-aminouracil | cytosol | 2.5.1.9 | OE_RS10245 | -
ATP:riboflavin 5'-phosphotransferase | ATP + Riboflavin -> ADP + FMN + H+ | cytosol | 2.7.1.26 | - | -
ATP:FMN adenylyltransferase | ATP + FMN -> PPi + FAD | cytosol | 2.7.7.2 | - | -
5-amino-6-(5-phosphoribitylamino)uracil:NADP+ 1'-oxidoreductase | NADP + 5-Amino-6--5-phosphoribitylaminouracil <-> NADPH + H+ + 5-Amino-6--5-phosphoribosylaminouracil | cytosol | 1.1.1.193 | OE_RS04920 | -
pyrimidine phosphatase | H2O + 5-Amino-6--5-phosphoribitylaminouracil -> Phosphate + 4--1-D-Ribitylamino-5-aminouracil | cytosol | 3.1.3.-, 3.1.3.104 | - | -
GTP 7,8-8,9-dihydrolase (diphosphate-forming) | 3 H2O + GTP -> PPi + Formate + 3 H+ + 2,5-Diamino-6-(5'-phosphoribosylamino)-4-pyrimidineone | cytosol | 3.5.4.25 | - | -
2,5-Diamino-6-hydroxy-4-(5-phosphoribosylamino)-pyrimidine 2-aminohydrolase | H2O + H+ + 2,5-Diamino-6-(5'-phosphoribosylamino)-4-pyrimidineone -> NH3 + 5-Amino-6--5-phosphoribosylaminouracil | cytosol | 3.5.4.26 | OE_RS04920 | -

Genes: ribB, ribH, OE_RS10245, OE_RS04920